# Folate transport and metabolism - Nicotiana tomentosiformis
KEGG pathway nto04981
Organism: Nicotiana tomentosiformis (Eukaryotes > Plants > Eudicots > Nightshade family)
Derived from the reference map by orthology, which does not show that the pathway is active here.
Class: Organismal Systems > Digestive system

## Genes
- 104092069: 5-formyltetrahydrofolate cyclo-ligase, mitochondrial-like [K01934; EC 6.3.3.2]
- 104121641: 5-formyltetrahydrofolate cyclo-ligase, mitochondrial-like isoform X1 [K01934; EC 6.3.3.2]
- 104096267: 5-formyltetrahydrofolate cyclo-ligase-like protein COG0212 isoform X1 [K01934; EC 6.3.3.2]
- 104091196: ABC transporter C family member 10-like isoform X2 [K05666]
- 104101531: ABC transporter C family member 10-like [K05666]
- 104101534: ABC transporter C family member 10-like isoform X1 [K05666]
- 104112862: ABC transporter C family member 10-like [K05666]
- 104107498: ABC transporter C family member 10-like [K05666]
- 104098962: ABC transporter G family member 25 [K05681]
- 104113983: ABC transporter G family member 22-like [K05681]
- 104120874: ABC transporter G family member 14-like [K05681]
- 104100275: ABC transporter G family member 9 [K05681]
- 104101789: ABC transporter G family member 9-like [K05681]
- 104095363: ABC transporter G family member 22-like isoform X1 [K05681]
- 104100403: ABC transporter G family member 14-like [K05681]
- 104084511: ABC transporter G family member 21-like [K05681]
- 104105078: ABC transporter G family member 11-like [K05681]
- 104085915: ABC transporter G family member 23 [K05681]
- 104091057: ABC transporter G family member 8-like [K05681]
- 104092124: ABC transporter G family member 6-like [K05681]
- 104093321: ABC transporter G family member 20-like [K05681]
- 104093323: ABC transporter G family member 6-like [K05681]
- 104104293: ABC transporter G family member 18-like isoform X1 [K05681]
- 104104826: ABC transporter G family member 10-like [K05681]
- 104111692: ABC transporter G family member 10-like [K05681]
- 104116459: ABC transporter G family member 5 [K05681]
- 104116968: ABC transporter G family member 6 [K05681]
- 104104025: ABC transporter G family member 15 isoform X1 [K05681]
- 104097293: ABC transporter G family member 11 [K05681]
- 104104027: ABC transporter G family member 15-like isoform X1 [K05681]
- 104105082: ABC transporter G family member 11-like isoform X1 [K05681]
- 104113572: ABC transporter G family member 7 isoform X1 [K05681]
- 104118567: ABC transporter G family member 26 [K05681]
- 104103931: ABC transporter G family member 11-like [K05681]
- 104119970: ABC transporter G family member 11-like [K05681]
- 104093689: folylpolyglutamate synthase isoform X1 [K01930; EC 6.3.2.17]
- 104107628: folylpolyglutamate synthase isoform X1 [K01930; EC 6.3.2.17]
- 104099430: serine hydroxymethyltransferase, mitochondrial-like [K00600; EC 2.1.2.1]
- 104100929: serine hydroxymethyltransferase 4 [K00600; EC 2.1.2.1]
- 104108859: serine hydroxymethyltransferase 4-like [K00600; EC 2.1.2.1]
- 104098257: serine hydroxymethyltransferase 7-like [K00600; EC 2.1.2.1]
- 104088302: serine hydroxymethyltransferase 3, chloroplastic-like [K00600; EC 2.1.2.1]
- 104093622: serine hydroxymethyltransferase, mitochondrial isoform X1 [K00600; EC 2.1.2.1]
- 104118614: serine hydroxymethyltransferase, mitochondrial-like [K00600; EC 2.1.2.1]
- 104109121: serine hydroxymethyltransferase 3, chloroplastic-like [K00600; EC 2.1.2.1]
- 104109178: serine hydroxymethyltransferase 7-like [K00600; EC 2.1.2.1]
- 104085141: homocysteine S-methyltransferase 2-like isoform X1 [K00547; EC 2.1.1.10]
- 104100350: homocysteine S-methyltransferase 2-like isoform X1 [K00547; EC 2.1.1.10]
